# Quorum sensing - Streptomyces luomodiensis
KEGG pathway sluo02024
Organism: Streptomyces luomodiensis (Prokaryotes > Bacteria > Actinomycetota > Streptomyces)
Genes are placed on KEGG's reference pathway by orthology. The organism may not use every step.
Class: Cellular Processes > Cellular community - prokaryotes

## Genes
- PS467_11940: anthranilate synthase component I [K01657; EC 4.1.3.27]
- PS467_12325: 3-deoxy-7-phosphoheptulonate synthase class II [K01626; EC 2.5.1.54]
- PS467_35715: 3-deoxy-7-phosphoheptulonate synthase [K01626; EC 2.5.1.54]
- PS467_12335: anthranilate synthase family protein [K13063; EC 2.6.1.86]
- PS467_30460: response regulator [K07667]
- PS467_19815: glutamate decarboxylase [K01580; EC 4.1.1.15]
- PS467_08320: APC family permease [K20265]
- PS467_05925: ABC transporter substrate-binding protein [K02055]
- PS467_06615: ABC transporter substrate-binding protein [K02055]
- PS467_05940: ABC transporter permease [K02053]
- PS467_06605: ABC transporter permease [K02053]
- PS467_05935: ABC transporter permease [K02054]
- PS467_06610: ABC transporter permease [K02054]
- PS467_05930: ABC transporter ATP-binding protein [K02052]
- PS467_06620: ABC transporter ATP-binding protein [K02052]
- PS467_11725: branched-chain amino acid ABC transporter substrate-binding protein [K01999]
- PS467_18685: ABC transporter substrate-binding protein [K01999]
- PS467_11730: branched-chain amino acid ABC transporter permease [K01997]
- PS467_11735: branched-chain amino acid ABC transporter permease [K01998]
- PS467_11740: ABC transporter ATP-binding protein [K01995]
- PS467_11745: ABC transporter ATP-binding protein [K01996]
- PS467_02040: pectate lyase [K01728; EC 4.2.2.2]
- PS467_03380: pectinesterase family protein [K01051; EC 3.1.1.11]
- PS467_11250: pectate lyase [K01728; EC 4.2.2.2]
- PS467_06855: acyl-CoA synthetase [K01897; EC 6.2.1.3]
- PS467_07380: AMP-binding protein [K01897; EC 6.2.1.3]
- PS467_10210: AMP-binding protein [K01897; EC 6.2.1.3]
- PS467_12400: AMP-binding protein [K01897; EC 6.2.1.3]
- PS467_14850: long-chain fatty acid--CoA ligase [K01897; EC 6.2.1.3]
- PS467_15445: class I adenylate-forming enzyme family protein [K01897; EC 6.2.1.3]
- PS467_32020: AMP-dependent synthetase/ligase [K01897; EC 6.2.1.3]
- PS467_32365: AMP-binding protein [K01897; EC 6.2.1.3]
- PS467_20165: Crp/Fnr family transcriptional regulator [K10914]
- PS467_23950: Crp/Fnr family transcriptional regulator [K10914]
- PS467_30615: Crp/Fnr family transcriptional regulator [K10914]
- PS467_41730: Crp/Fnr family transcriptional regulator [K10914]
- PS467_35215: cellulase family glycosylhydrolase [K01218; EC 3.2.1.78]
- ribA (PS467_10105): (GenBank) GTP cyclohydrolase II [K01497; EC 3.5.4.25]
- PS467_34345: GTP cyclohydrolase II [K01497; EC 3.5.4.25]
- ribD (PS467_20715): (GenBank) bifunctional diaminohydroxyphosphoribosylaminopyrimidine deaminase/5-amino-6-(5-phosphoribosylamino)uracil reductase RibD [K11752; EC 3.5.4.26, 1.1.1.193]
- ribD (PS467_34080): (GenBank) bifunctional diaminohydroxyphosphoribosylaminopyrimidine deaminase/5-amino-6-(5-phosphoribosylamino)uracil reductase RibD [K11752; EC 3.5.4.26, 1.1.1.193]
- PS467_31360: DMT family transporter [K09936]
- PS467_26595: ABC transporter substrate-binding protein [K15580]
- PS467_26660: ABC transporter substrate-binding protein [K15580]
- PS467_26600: ABC transporter permease [K15581]
- PS467_26665: ABC transporter permease [K15581]
- PS467_26605: ABC transporter permease [K15582]
- PS467_26670: ABC transporter permease [K15582]
- PS467_26610: ABC transporter ATP-binding protein [K15583]
- PS467_26675: ABC transporter ATP-binding protein [K15583]
- PS467_26615: dipeptide ABC transporter ATP-binding protein [K10823]
- PS467_26680: dipeptide ABC transporter ATP-binding protein [K10823]
- PS467_00560: ABC transporter substrate-binding protein [K02035]
- PS467_03160: ABC transporter substrate-binding protein [K02035]
- PS467_03990: ABC transporter substrate-binding protein [K02035]
- PS467_05300: ABC transporter substrate-binding protein [K02035]
- PS467_09800: ABC transporter substrate-binding protein [K02035]
- PS467_09835: ABC transporter substrate-binding protein [K02035]
- PS467_25495: ABC transporter substrate-binding protein [K02035]
- PS467_25920: ABC transporter substrate-binding protein [K02035]
- PS467_26585: ABC transporter family substrate-binding protein [K02035]
- PS467_26705: ABC transporter substrate-binding protein [K02035]
- PS467_28745: ABC transporter substrate-binding protein [K02035]
- PS467_37200: ABC transporter substrate-binding protein [K02035]
- PS467_38365: ABC transporter substrate-binding protein [K02035]
- PS467_40630: ABC transporter substrate-binding protein [K02035]
- PS467_40890: ABC transporter substrate-binding protein [K02035]
- PS467_00555: ABC transporter permease [K02033]
- PS467_03170: ABC transporter permease [K02033]
- PS467_03985: ABC transporter permease subunit [K02033]
- PS467_05295: ABC transporter permease [K02033]
- PS467_09840: ABC transporter permease [K02033]
- PS467_25915: ABC transporter permease [K02033]
- PS467_26700: ABC transporter permease [K02033]
- PS467_28750: ABC transporter permease [K02033]
- PS467_37195: ABC transporter permease [K02033]
- PS467_38360: ABC transporter permease [K02033]
- PS467_40625: ABC transporter permease [K02033]
- PS467_40900: ABC transporter permease [K02033]
- PS467_00550: ABC transporter permease [K02031]
- PS467_03165: ABC transporter permease [K02034]
- PS467_05290: ABC transporter permease [K02034]
- PS467_09845: ABC transporter permease [K02034]
- PS467_25910: ABC transporter permease [K02034]
- PS467_26710: ABC transporter permease [K02034]
- PS467_28740: ABC transporter permease [K02034]
- PS467_37190: ABC transporter permease [K02034]
- PS467_38355: ABC transporter permease [K02034]
- PS467_40620: ABC transporter permease subunit [K02034]
- PS467_40895: ABC transporter permease [K02034]
- PS467_00545: ABC transporter ATP-binding protein [K02031]
- PS467_03175: ABC transporter ATP-binding protein [K02031]
- PS467_05285: ABC transporter ATP-binding protein [K02031]
- PS467_09850: ABC transporter ATP-binding protein [K02031]
- PS467_25905: ABC transporter ATP-binding protein [K02031]
- PS467_26695: ABC transporter ATP-binding protein [K02031]
- PS467_28755: ABC transporter ATP-binding protein [K02031]
- PS467_37185: ABC transporter ATP-binding protein [K02031]
- PS467_38350: ABC transporter ATP-binding protein [K02031]
- PS467_40615: ATP-binding cassette domain-containing protein [K02031]
- PS467_00540: ATP-binding cassette domain-containing protein [K02032]
- PS467_25900: ATP-binding cassette domain-containing protein [K02032]
- PS467_26690: ATP-binding cassette domain-containing protein [K02032]
- PS467_28760: dipeptide ABC transporter ATP-binding protein [K02032]
- yidC (PS467_21290): (GenBank) membrane protein insertase YidC [K03217]
- secD (PS467_32465): (GenBank) protein translocase subunit SecD [K12257]
- secE (PS467_23785): (GenBank) preprotein translocase subunit SecE [K03073]
- secG (PS467_11515): (GenBank) preprotein translocase subunit SecG [K03075]
- secY (PS467_24120): (GenBank) preprotein translocase subunit SecY [K03076]
- yajC (PS467_33760): (GenBank) preprotein translocase subunit YajC [K03210]
- secA (PS467_17255): (GenBank) preprotein translocase subunit SecA [K03070; EC 7.4.2.8]
- ftsY (PS467_29290): (GenBank) signal recognition particle-docking protein FtsY [K03110]
- ffh (PS467_29320): (GenBank) signal recognition particle protein [K03106; EC 3.6.5.4]
- PS467_16215: alkaline phosphatase family protein [K01114; EC 3.1.4.3]
- PS467_37465: phospholipase C, phosphocholine-specific [K01114; EC 3.1.4.3]
